DTTP biosynthesis in Polynucleobacter duraquae

Class: Pyrimidine metabolism. Proteins placed by automatic annotation (unreviewed entries).

Member: thymidylate synthase (EC 2.1.1.45). Genes: thyA (CL55_00015460, A0A0E3V169)
  dUMP + (6R)-5,10-methylene-5,6,7,8-tetrahydrofolate = 7,8-dihydrofolate + dTMP [RHEA:12104]
